Pathway: Fatty acid degradation - Erwinia pyri
KEGG pathway epi00071
Organism: Erwinia pyri (Prokaryotes > Bacteria > Enterobacteria > Erwinia)
Genes are placed on KEGG's reference pathway by orthology. The organism may not use every step.
Class: Metabolism > Lipid metabolism

beta-Oxidation (module M00087, complete in this genome)
Step 1: Palmitoyl-CoA => trans-Hexadec-2-enoyl-CoA. Palmitoyl-CoA + FAD <=> trans-Hexadec-2-enoyl-CoA + FADH2 (R01279, EC 1.3.99.-). Catalysed by acyl-CoA dehydrogenase: fadE (Q3V30_16865).
Step 2: trans-Hexadec-2-enoyl-CoA <=> (S)-3-Hydroxyhexadecanoyl-CoA. (S)-3-Hydroxyhexadecanoyl-CoA <=> trans-Hexadec-2-enoyl-CoA + H2O (R04738, EC 4.2.1.17). Catalysed by 3-hydroxyacyl-CoA dehydrogenase / enoyl-CoA hydratase / 3-hydroxybutyryl-CoA epimerase: fadJ (Q3V30_06420); 3-hydroxyacyl-CoA dehydrogenase / enoyl-CoA hydratase / 3-hydroxybutyryl-CoA epimerase / enoyl-CoA isomerase: fadB (Q3V30_20055).
Step 3: (S)-3-Hydroxyhexadecanoyl-CoA <=> 3-Oxopalmitoyl-CoA. (S)-3-Hydroxyhexadecanoyl-CoA + NAD+ <=> 3-Oxopalmitoyl-CoA + NADH + H+ (R04737, EC 1.1.1.35). Catalysed by 3-hydroxyacyl-CoA dehydrogenase / enoyl-CoA hydratase / 3-hydroxybutyryl-CoA epimerase: fadJ; 3-hydroxyacyl-CoA dehydrogenase / enoyl-CoA hydratase / 3-hydroxybutyryl-CoA epimerase / enoyl-CoA isomerase: fadB.
Step 4: 3-Oxopalmitoyl-CoA <=> Tetradecanoyl-CoA + Acetyl-CoA. Tetradecanoyl-CoA + Acetyl-CoA <=> CoA + 3-Oxopalmitoyl-CoA (R03991, EC 2.3.1.16). Catalysed by acetyl-CoA acyltransferase: fadI (Q3V30_06415), fadA (Q3V30_20060).
Step 5: Tetradecanoyl-CoA => trans-Tetradec-2-enoyl-CoA. Tetradecanoyl-CoA + FAD <=> trans-Tetradec-2-enoyl-CoA + FADH2 (R03990, EC 1.3.99.-). Catalysed by acyl-CoA dehydrogenase: fadE.
Step 6: trans-Tetradec-2-enoyl-CoA <=> (S)-3-Hydroxytetradecanoyl-CoA. (S)-3-Hydroxytetradecanoyl-CoA <=> trans-Tetradec-2-enoyl-CoA + H2O (R04740, EC 4.2.1.17). Catalysed by 3-hydroxyacyl-CoA dehydrogenase / enoyl-CoA hydratase / 3-hydroxybutyryl-CoA epimerase: fadJ; 3-hydroxyacyl-CoA dehydrogenase / enoyl-CoA hydratase / 3-hydroxybutyryl-CoA epimerase / enoyl-CoA isomerase: fadB.
Step 7: (S)-3-Hydroxytetradecanoyl-CoA <=> 3-Oxotetradecanoyl-CoA. (S)-3-Hydroxytetradecanoyl-CoA + NAD+ <=> 3-Oxotetradecanoyl-CoA + NADH (R04739, EC 1.1.1.35). Catalysed by 3-hydroxyacyl-CoA dehydrogenase / enoyl-CoA hydratase / 3-hydroxybutyryl-CoA epimerase: fadJ; 3-hydroxyacyl-CoA dehydrogenase / enoyl-CoA hydratase / 3-hydroxybutyryl-CoA epimerase / enoyl-CoA isomerase: fadB.
Step 8: 3-Oxotetradecanoyl-CoA <=> Lauroyl-CoA + Acetyl-CoA. Lauroyl-CoA + Acetyl-CoA <=> CoA + 3-Oxotetradecanoyl-CoA (R03858, EC 2.3.1.16). Catalysed by acetyl-CoA acyltransferase: fadI, fadA.
Step 9: Lauroyl-CoA => 2-trans-Dodecenoyl-CoA. Lauroyl-CoA + FAD <=> 2-trans-Dodecenoyl-CoA + FADH2 (R03857, EC 1.3.99.-). Catalysed by acyl-CoA dehydrogenase: fadE.
Step 10: 2-trans-Dodecenoyl-CoA <=> (S)-3-Hydroxydodecanoyl-CoA. (S)-3-Hydroxydodecanoyl-CoA <=> 2-trans-Dodecenoyl-CoA + H2O (R04170, EC 4.2.1.17). Catalysed by 3-hydroxyacyl-CoA dehydrogenase / enoyl-CoA hydratase / 3-hydroxybutyryl-CoA epimerase: fadJ; 3-hydroxyacyl-CoA dehydrogenase / enoyl-CoA hydratase / 3-hydroxybutyryl-CoA epimerase / enoyl-CoA isomerase: fadB.
Step 11: (S)-3-Hydroxydodecanoyl-CoA <=> 3-Oxododecanoyl-CoA. (S)-3-Hydroxydodecanoyl-CoA + NAD+ <=> 3-Oxododecanoyl-CoA + NADH + H+ (R04741, EC 1.1.1.35). Catalysed by 3-hydroxyacyl-CoA dehydrogenase / enoyl-CoA hydratase / 3-hydroxybutyryl-CoA epimerase: fadJ; 3-hydroxyacyl-CoA dehydrogenase / enoyl-CoA hydratase / 3-hydroxybutyryl-CoA epimerase / enoyl-CoA isomerase: fadB.
Step 12: 3-Oxododecanoyl-CoA <=> Decanoyl-CoA + Acetyl-CoA. Decanoyl-CoA + Acetyl-CoA <=> CoA + 3-Oxododecanoyl-CoA (R04742, EC 2.3.1.16). Catalysed by acetyl-CoA acyltransferase: fadI, fadA.
Step 13: Decanoyl-CoA => trans-Dec-2-enoyl-CoA. Decanoyl-CoA + FAD <=> trans-Dec-2-enoyl-CoA + FADH2 (R04754, EC 1.3.99.-). Catalysed by acyl-CoA dehydrogenase: fadE.
Step 14: trans-Dec-2-enoyl-CoA <=> (S)-Hydroxydecanoyl-CoA. (S)-Hydroxydecanoyl-CoA <=> trans-Dec-2-enoyl-CoA + H2O (R04744, EC 4.2.1.17). Catalysed by 3-hydroxyacyl-CoA dehydrogenase / enoyl-CoA hydratase / 3-hydroxybutyryl-CoA epimerase: fadJ; 3-hydroxyacyl-CoA dehydrogenase / enoyl-CoA hydratase / 3-hydroxybutyryl-CoA epimerase / enoyl-CoA isomerase: fadB.
Step 15: (S)-Hydroxydecanoyl-CoA <=> 3-Oxodecanoyl-CoA. Reaction R04743. No gene is listed for this step.
Step 16: 3-Oxodecanoyl-CoA <=> Octanoyl-CoA + Acetyl-CoA. Octanoyl-CoA + Acetyl-CoA <=> CoA + 3-Oxodecanoyl-CoA (R03778, EC 2.3.1.16). Catalysed by acetyl-CoA acyltransferase: fadI, fadA.
Step 17: Octanoyl-CoA => trans-Oct-2-enoyl-CoA. Octanoyl-CoA + FAD <=> trans-Oct-2-enoyl-CoA + FADH2 (R03777, EC 1.3.99.-). Catalysed by acyl-CoA dehydrogenase: fadE.
Step 18: trans-Oct-2-enoyl-CoA <=> (S)-3-Hydroxyoctanoyl-CoA. (S)-3-Hydroxyoctanoyl-CoA <=> trans-Oct-2-enoyl-CoA + H2O (R04746, EC 4.2.1.17). Catalysed by 3-hydroxyacyl-CoA dehydrogenase / enoyl-CoA hydratase / 3-hydroxybutyryl-CoA epimerase: fadJ; 3-hydroxyacyl-CoA dehydrogenase / enoyl-CoA hydratase / 3-hydroxybutyryl-CoA epimerase / enoyl-CoA isomerase: fadB.
Step 19: (S)-3-Hydroxyoctanoyl-CoA <=> 3-Oxooctanoyl-CoA. (S)-3-Hydroxyoctanoyl-CoA + NAD+ <=> 3-Oxooctanoyl-CoA + NADH + H+ (R04745, EC 1.1.1.35). Catalysed by 3-hydroxyacyl-CoA dehydrogenase / enoyl-CoA hydratase / 3-hydroxybutyryl-CoA epimerase: fadJ; 3-hydroxyacyl-CoA dehydrogenase / enoyl-CoA hydratase / 3-hydroxybutyryl-CoA epimerase / enoyl-CoA isomerase: fadB.
Step 20: 3-Oxooctanoyl-CoA <=> Hexanoyl-CoA + Acetyl-CoA. Hexanoyl-CoA + Acetyl-CoA <=> CoA + 3-Oxooctanoyl-CoA (R04747, EC 2.3.1.16). Catalysed by acetyl-CoA acyltransferase: fadI, fadA.
Step 21: Hexanoyl-CoA => trans-Hex-2-enoyl-CoA. Hexanoyl-CoA + FAD <=> trans-Hex-2-enoyl-CoA + FADH2 (R04751, EC 1.3.99.-). Catalysed by acyl-CoA dehydrogenase: fadE.
Step 22: trans-Hex-2-enoyl-CoA <=> (S)-Hydroxyhexanoyl-CoA. (S)-Hydroxyhexanoyl-CoA <=> trans-Hex-2-enoyl-CoA + H2O (R04749, EC 4.2.1.17). Catalysed by 3-hydroxyacyl-CoA dehydrogenase / enoyl-CoA hydratase / 3-hydroxybutyryl-CoA epimerase: fadJ; 3-hydroxyacyl-CoA dehydrogenase / enoyl-CoA hydratase / 3-hydroxybutyryl-CoA epimerase / enoyl-CoA isomerase: fadB.
Step 23: (S)-Hydroxyhexanoyl-CoA <=> 3-Oxohexanoyl-CoA. (S)-Hydroxyhexanoyl-CoA + NAD+ <=> 3-Oxohexanoyl-CoA + NADH + H+ (R04748, EC 1.1.1.35). Catalysed by 3-hydroxyacyl-CoA dehydrogenase / enoyl-CoA hydratase / 3-hydroxybutyryl-CoA epimerase: fadJ; 3-hydroxyacyl-CoA dehydrogenase / enoyl-CoA hydratase / 3-hydroxybutyryl-CoA epimerase / enoyl-CoA isomerase: fadB.
Step 24: 3-Oxohexanoyl-CoA <=> Butanoyl-CoA + Acetyl-CoA. Acetyl-CoA + Butanoyl-CoA <=> CoA + 3-Oxohexanoyl-CoA (R01177, EC 2.3.1.16, 2.3.1.9). Catalysed by acetyl-CoA C-acetyltransferase: Q3V30_00450; acetyl-CoA acyltransferase: fadI, fadA.
Step 25: Butanoyl-CoA => Crotonoyl-CoA. Butanoyl-CoA + FAD <=> FADH2 + Crotonoyl-CoA (R01175, EC 1.3.99.-). Catalysed by acyl-CoA dehydrogenase: fadE.
Step 26: Crotonoyl-CoA <=> (S)-3-Hydroxybutanoyl-CoA. (S)-3-Hydroxybutanoyl-CoA <=> Crotonoyl-CoA + H2O (R03026, EC 4.2.1.17). Catalysed by 3-hydroxyacyl-CoA dehydrogenase / enoyl-CoA hydratase / 3-hydroxybutyryl-CoA epimerase: fadJ; 3-hydroxyacyl-CoA dehydrogenase / enoyl-CoA hydratase / 3-hydroxybutyryl-CoA epimerase / enoyl-CoA isomerase: fadB.
Step 27: (S)-3-Hydroxybutanoyl-CoA <=> Acetoacetyl-CoA. (S)-3-Hydroxybutanoyl-CoA + NAD+ <=> Acetoacetyl-CoA + NADH + H+ (R01975, EC 1.1.1.35). Catalysed by 3-hydroxyacyl-CoA dehydrogenase / enoyl-CoA hydratase / 3-hydroxybutyryl-CoA epimerase: fadJ; 3-hydroxyacyl-CoA dehydrogenase / enoyl-CoA hydratase / 3-hydroxybutyryl-CoA epimerase / enoyl-CoA isomerase: fadB.
Step 28: Acetoacetyl-CoA <=> Acetyl-CoA. 2 Acetyl-CoA <=> CoA + Acetoacetyl-CoA (R00238, EC 2.3.1.16, 2.3.1.9). Catalysed by acetyl-CoA C-acetyltransferase: Q3V30_00450; acetyl-CoA acyltransferase: fadI, fadA.

Further reactions
* Hexadecanoic acid <=> Palmitoyl-CoA. ATP + Hexadecanoic acid + CoA <=> AMP + Palmitoyl-CoA + Diphosphate (R01280, EC 6.2.1.3). Catalysed by long-chain-fatty-acid---CoA ligase: fadD (Q3V30_11465).
* (S)-3-Hydroxybutanoyl-CoA <=> (R)-3-Hydroxybutanoyl-CoA (R03276, EC 5.1.2.3). Catalysed by 3-hydroxyacyl-CoA dehydrogenase / enoyl-CoA hydratase / 3-hydroxybutyryl-CoA epimerase: fadJ; 3-hydroxyacyl-CoA dehydrogenase / enoyl-CoA hydratase / 3-hydroxybutyryl-CoA epimerase / enoyl-CoA isomerase: fadB.
* Acyl-carrier protein + Long-chain fatty acid <=> Long-chain acyl-[acyl-carrier protein]. ATP + Long-chain fatty acid + Acyl-carrier protein <=> AMP + Diphosphate + Long-chain acyl-[acyl-carrier protein] (R01406, EC 6.2.1.20). Catalysed by acyl-[acyl-carrier-protein]-phospholipid O-acyltransferase / long-chain-fatty-acid--[acyl-carrier-protein] ligase: aas (Q3V30_04395).
* cis,cis-3,6-Dodecadienoyl-CoA <=> trans,cis-Lauro-2,6-dienoyl-CoA (R04756, EC 5.3.3.8). Catalysed by 3-hydroxyacyl-CoA dehydrogenase / enoyl-CoA hydratase / 3-hydroxybutyryl-CoA epimerase / enoyl-CoA isomerase: fadB.
* Primary alcohol <=> Aldehyde. Primary alcohol + NAD+ <=> Aldehyde + NADH + H+ (R00623, EC 1.1.1.1). Catalysed by S-(hydroxymethyl)glutathione dehydrogenase / alcohol dehydrogenase: Q3V30_03335, Q3V30_07090, Q3V30_21930; acetaldehyde dehydrogenase / alcohol dehydrogenase: adhE (Q3V30_11220).
* Aldehyde <=> Fatty acid. Aldehyde + NAD+ + H2O <=> Fatty acid + NADH + H+ (R00631, EC 1.2.1.3). Catalysed by aldehyde dehydrogenase (NAD+): Q3V30_08050.

Modules complete in this genome
* beta-Oxidation, acyl-CoA synthesis (M00086)
* beta-Oxidation (M00087)
